Reactions with no subsystem in Psychrobacter glaciei (part 3 of 3)
Subsystem of Psychrobacter_glaciei_S2_bc02__testmultiplegenomes_RAST_fbamodel_SEED_model (TheMEMOLab/SalmonMicrobialGenomeAtlas_SMGA), a genome-scale metabolic model of Psychrobacter glaciei. It holds 292 reactions and 253 genes.

202. 14-methyl-3-hydroxy-hexa-decanoyl-ACP hydro-lyase, EC 4.2.1.0
   14-methyl-3-hydroxy-hexa-decanoyl-ACP ⇌ H2O + 14-methyl-trans-hexa-dec-2-enoyl-ACP  (cytosol_0)
   Genes: Psychrobacter_glaciei_S2_bc02__testmultiplegenomes.RAST.CDS.1113 or Psychrobacter_glaciei_S2_bc02__testmultiplegenomes.RAST.CDS.1112

203. 14-methyl-trans-hexa-dec-2-enoyl-ACP:NAD+ oxidoreductase (A-specific), EC 1.3.1.0
   NADH + H+ + 14-methyl-trans-hexa-dec-2-enoyl-ACP → NAD + 14-methyl-hexa-decanoyl-ACP  (cytosol_0)
   Genes: Psychrobacter_glaciei_S2_bc02__testmultiplegenomes.RAST.CDS.619

204. aldehyde dehydrogenase (aminoacetaldehyde, NAD)
   H2O + NAD + Aminoacetaldehyde → NADH + Glycine + 2 H+  (cytosol_0)
   Genes: Psychrobacter_glaciei_S2_bc02__testmultiplegenomes.RAST.CDS.39 or Psychrobacter_glaciei_S2_bc02__testmultiplegenomes.RAST.CDS.1165 or Psychrobacter_glaciei_S2_bc02__testmultiplegenomes.RAST.CDS.723 or Psychrobacter_glaciei_S2_bc02__testmultiplegenomes.RAST.CDS.184 or Psychrobacter_glaciei_S2_bc02__testmultiplegenomes.RAST.CDS.183 or Psychrobacter_glaciei_S2_bc02__testmultiplegenomes.RAST.CDS.3166

205. aminopeptidase, EC 3.4.13.18
   H2O + Ala-Leu → L-Alanine + L-Leucine  (cytosol_0)
   Genes: Psychrobacter_glaciei_S2_bc02__testmultiplegenomes.RAST.CDS.2612 or Psychrobacter_glaciei_S2_bc02__testmultiplegenomes.RAST.CDS.62 or Psychrobacter_glaciei_S2_bc02__testmultiplegenomes.RAST.CDS.2045

206. 15-methyl-3-hydroxy-hexa-decanoyl-ACP hydro-lyase, EC 4.2.1.0
   15-methyl-3-hydroxy-hexa-decanoyl-ACP ⇌ H2O + 15-methyl-trans-hexa-dec-2-enoyl-ACP  (cytosol_0)
   Genes: Psychrobacter_glaciei_S2_bc02__testmultiplegenomes.RAST.CDS.1112 or Psychrobacter_glaciei_S2_bc02__testmultiplegenomes.RAST.CDS.1113

207. 15-methyl-trans-hexa-dec-2-enoyl-ACP:NAD+ oxidoreductase (A-specific), EC 1.3.1.0
   NADH + H+ + 15-methyl-trans-hexa-dec-2-enoyl-ACP → NAD + 15-methyl-hexa-decanoyl-ACP  (cytosol_0)
   Genes: Psychrobacter_glaciei_S2_bc02__testmultiplegenomes.RAST.CDS.619

208. FACOAL170(anteiso), EC 6.2.1.3
   ATP + CoA + fa12 → PPi + AMP + fa12coa  (cytosol_0)
   Genes: Psychrobacter_glaciei_S2_bc02__testmultiplegenomes.RAST.CDS.1551 or Psychrobacter_glaciei_S2_bc02__testmultiplegenomes.RAST.CDS.902 or Psychrobacter_glaciei_S2_bc02__testmultiplegenomes.RAST.CDS.150 or Psychrobacter_glaciei_S2_bc02__testmultiplegenomes.RAST.CDS.151 or Psychrobacter_glaciei_S2_bc02__testmultiplegenomes.RAST.CDS.1550 or Psychrobacter_glaciei_S2_bc02__testmultiplegenomes.RAST.CDS.2286 or Psychrobacter_glaciei_S2_bc02__testmultiplegenomes.RAST.CDS.2228 or Psychrobacter_glaciei_S2_bc02__testmultiplegenomes.RAST.CDS.901

209. Protein biosynthesis
   → Protein biosynthesis  (cytosol_0)
   Genes: (Psychrobacter_glaciei_S2_bc02__testmultiplegenomes.RAST.CDS.1007 and Psychrobacter_glaciei_S2_bc02__testmultiplegenomes.RAST.CDS.2746 and Psychrobacter_glaciei_S2_bc02__testmultiplegenomes.RAST.CDS.1180 and Psychrobacter_glaciei_S2_bc02__testmultiplegenomes.RAST.CDS.2567 and Psychrobacter_glaciei_S2_bc02__testmultiplegenomes.RAST.CDS.2730 and Psychrobacter_glaciei_S2_bc02__testmultiplegenomes.RAST.CDS.2725 and Psychrobacter_glaciei_S2_bc02__testmultiplegenomes.RAST.CDS.837 and Psychrobacter_glaciei_S2_bc02__testmultiplegenomes.RAST.CDS.2724 and (Psychrobacter_glaciei_S2_bc02__testmultiplegenomes.RAST.CDS.2740 or Psychrobacter_glaciei_S2_bc02__testmultiplegenomes.RAST.CDS.2739) and Psychrobacter_glaciei_S2_bc02__testmultiplegenomes.RAST.CDS.2706 and Psychrobacter_glaciei_S2_bc02__testmultiplegenomes.RAST.CDS.1357 and (Psychrobacter_glaciei_S2_bc02__testmultiplegenomes.RAST.CDS.1957 or Psychrobacter_glaciei_S2_bc02__testmultiplegenomes.RAST.CDS.1958) and (Psychrobacter_glaciei_S2_bc02__testmultiplegenomes.RAST.CDS.142 or Psychrobacter_glaciei_S2_bc02__testmultiplegenomes.RAST.CDS.141) and Psychrobacter_glaciei_S2_bc02__testmultiplegenomes.RAST.CDS.1832 and Psychrobacter_glaciei_S2_bc02__testmultiplegenomes.RAST.CDS.2736 and Psychrobacter_glaciei_S2_bc02__testmultiplegenomes.RAST.CDS.1754 and Psychrobacter_glaciei_S2_bc02__testmultiplegenomes.RAST.CDS.1617 and Psychrobacter_glaciei_S2_bc02__testmultiplegenomes.RAST.CDS.1593 and Psychrobacter_glaciei_S2_bc02__testmultiplegenomes.RAST.CDS.1730 and Psychrobacter_glaciei_S2_bc02__testmultiplegenomes.RAST.CDS.1727 and Psychrobacter_glaciei_S2_bc02__testmultiplegenomes.RAST.CDS.1969 and Psychrobacter_glaciei_S2_bc02__testmultiplegenomes.RAST.CDS.1729 and Psychrobacter_glaciei_S2_bc02__testmultiplegenomes.RAST.CDS.2715 and Psychrobacter_glaciei_S2_bc02__testmultiplegenomes.RAST.CDS.1356 and Psychrobacter_glaciei_S2_bc02__testmultiplegenomes.RAST.CDS.836 and Psychrobacter_glaciei_S2_bc02__testmultiplegenomes.RAST.CDS.2721 and Psychrobacter_glaciei_S2_bc02__testmultiplegenomes.RAST.CDS.2704 and Psychrobacter_glaciei_S2_bc02__testmultiplegenomes.RAST.CDS.2742 and Psychrobacter_glaciei_S2_bc02__testmultiplegenomes.RAST.CDS.2931 and Psychrobacter_glaciei_S2_bc02__testmultiplegenomes.RAST.CDS.2722 and Psychrobacter_glaciei_S2_bc02__testmultiplegenomes.RAST.CDS.1063 and Psychrobacter_glaciei_S2_bc02__testmultiplegenomes.RAST.CDS.2728 and Psychrobacter_glaciei_S2_bc02__testmultiplegenomes.RAST.CDS.2078 and Psychrobacter_glaciei_S2_bc02__testmultiplegenomes.RAST.CDS.2727 and Psychrobacter_glaciei_S2_bc02__testmultiplegenomes.RAST.CDS.2714 and Psychrobacter_glaciei_S2_bc02__testmultiplegenomes.RAST.CDS.2719 and Psychrobacter_glaciei_S2_bc02__testmultiplegenomes.RAST.CDS.2738 and Psychrobacter_glaciei_S2_bc02__testmultiplegenomes.RAST.CDS.1527 and Psychrobacter_glaciei_S2_bc02__testmultiplegenomes.RAST.CDS.2737 and Psychrobacter_glaciei_S2_bc02__testmultiplegenomes.RAST.CDS.1431 and Psychrobacter_glaciei_S2_bc02__testmultiplegenomes.RAST.CDS.1430 and Psychrobacter_glaciei_S2_bc02__testmultiplegenomes.RAST.CDS.2723 and Psychrobacter_glaciei_S2_bc02__testmultiplegenomes.RAST.CDS.2720 and Psychrobacter_glaciei_S2_bc02__testmultiplegenomes.RAST.CDS.2553 and Psychrobacter_glaciei_S2_bc02__testmultiplegenomes.RAST.CDS.2733 and Psychrobacter_glaciei_S2_bc02__testmultiplegenomes.RAST.CDS.1892 and (Psychrobacter_glaciei_S2_bc02__testmultiplegenomes.RAST.CDS.2880 or Psychrobacter_glaciei_S2_bc02__testmultiplegenomes.RAST.CDS.2879) and Psychrobacter_glaciei_S2_bc02__testmultiplegenomes.RAST.CDS.1751 and Psychrobacter_glaciei_S2_bc02__testmultiplegenomes.RAST.CDS.2726 and (Psychrobacter_glaciei_S2_bc02__testmultiplegenomes.RAST.CDS.3029 or Psychrobacter_glaciei_S2_bc02__testmultiplegenomes.RAST.CDS.3028) and Psychrobacter_glaciei_S2_bc02__testmultiplegenomes.RAST.CDS.591 and Psychrobacter_glaciei_S2_bc02__testmultiplegenomes.RAST.CDS.1594 and Psychrobacter_glaciei_S2_bc02__testmultiplegenomes.RAST.CDS.2705 and Psychrobacter_glaciei_S2_bc02__testmultiplegenomes.RAST.CDS.2331 and Psychrobacter_glaciei_S2_bc02__testmultiplegenomes.RAST.CDS.2732 and Psychrobacter_glaciei_S2_bc02__testmultiplegenomes.RAST.CDS.2923 and (Psychrobacter_glaciei_S2_bc02__testmultiplegenomes.RAST.CDS.1651 or Psychrobacter_glaciei_S2_bc02__testmultiplegenomes.RAST.CDS.1652) and Psychrobacter_glaciei_S2_bc02__testmultiplegenomes.RAST.CDS.1584 and Psychrobacter_glaciei_S2_bc02__testmultiplegenomes.RAST.CDS.2717 and Psychrobacter_glaciei_S2_bc02__testmultiplegenomes.RAST.CDS.2731 and Psychrobacter_glaciei_S2_bc02__testmultiplegenomes.RAST.CDS.2928 and Psychrobacter_glaciei_S2_bc02__testmultiplegenomes.RAST.CDS.1728 and Psychrobacter_glaciei_S2_bc02__testmultiplegenomes.RAST.CDS.2716 and Psychrobacter_glaciei_S2_bc02__testmultiplegenomes.RAST.CDS.1690 and Psychrobacter_glaciei_S2_bc02__testmultiplegenomes.RAST.CDS.838 and Psychrobacter_glaciei_S2_bc02__testmultiplegenomes.RAST.CDS.2924 and Psychrobacter_glaciei_S2_bc02__testmultiplegenomes.RAST.CDS.2718 and (Psychrobacter_glaciei_S2_bc02__testmultiplegenomes.RAST.CDS.2815 or Psychrobacter_glaciei_S2_bc02__testmultiplegenomes.RAST.CDS.2816) and Psychrobacter_glaciei_S2_bc02__testmultiplegenomes.RAST.CDS.1585 and Psychrobacter_glaciei_S2_bc02__testmultiplegenomes.RAST.CDS.2734 and Psychrobacter_glaciei_S2_bc02__testmultiplegenomes.RAST.CDS.2729 and (Psychrobacter_glaciei_S2_bc02__testmultiplegenomes.RAST.CDS.23 or Psychrobacter_glaciei_S2_bc02__testmultiplegenomes.RAST.CDS.24) and Psychrobacter_glaciei_S2_bc02__testmultiplegenomes.RAST.CDS.2930) or Psychrobacter_glaciei_S2_bc02__testmultiplegenomes.RAST.CDS.2233 or Psychrobacter_glaciei_S2_bc02__testmultiplegenomes.RAST.CDS.2243 or Psychrobacter_glaciei_S2_bc02__testmultiplegenomes.RAST.CDS.1586 or Psychrobacter_glaciei_S2_bc02__testmultiplegenomes.RAST.CDS.1583

210. fatty-acid-CoA thioesterase (tetradecenoate)
   H2O + Tetradecenoyl-CoA → CoA + 2 H+ + tetradecenoate  (cytosol_0)
   Genes: Psychrobacter_glaciei_S2_bc02__testmultiplegenomes.RAST.CDS.1712 or Psychrobacter_glaciei_S2_bc02__testmultiplegenomes.RAST.CDS.1711

211. polyphosphate kinase, EC 2.7.4.1
   ATP + Phosphate ⇌ ADP + PPi  (cytosol_0)
   Genes: Psychrobacter_glaciei_S2_bc02__testmultiplegenomes.RAST.CDS.1222

212. aldehyde dehydrogenase (glyoxylate, NAD)
   H2O + NAD + Glyoxalate ⇌ NADH + 2 H+ + Oxalate  (cytosol_0)
   Genes: Psychrobacter_glaciei_S2_bc02__testmultiplegenomes.RAST.CDS.184 or Psychrobacter_glaciei_S2_bc02__testmultiplegenomes.RAST.CDS.3166 or Psychrobacter_glaciei_S2_bc02__testmultiplegenomes.RAST.CDS.183 or Psychrobacter_glaciei_S2_bc02__testmultiplegenomes.RAST.CDS.39 or Psychrobacter_glaciei_S2_bc02__testmultiplegenomes.RAST.CDS.723 or Psychrobacter_glaciei_S2_bc02__testmultiplegenomes.RAST.CDS.1165

213. N-Acetyl-D-glucosamine(anhydrous)N-Acetylmuramyl-tripeptide amidase
   H2O + N-Acetyl-D-glucosamine(anhydrous)N-Acetylmuramyl-tripeptide ⇌ L-alanine-D-glutamate-meso-2,6-diaminoheptanedioate + N-Acetyl-D-glucosamine(anhydrous)N-Acetylmuramic acid  (cytosol_0)
   Genes: Psychrobacter_glaciei_S2_bc02__testmultiplegenomes.RAST.CDS.1409 or Psychrobacter_glaciei_S2_bc02__testmultiplegenomes.RAST.CDS.2304

214. anhydrous-N-Acetylmuramyl-tripeptide amidase
   H2O + 1,6-anhydrous-N-Acetylmuramyl-tripeptide ⇌ L-alanine-D-glutamate-meso-2,6-diaminoheptanedioate + 1,6-anhydrous-N-Acetylmuramate  (cytosol_0)
   Genes: Psychrobacter_glaciei_S2_bc02__testmultiplegenomes.RAST.CDS.1409 or Psychrobacter_glaciei_S2_bc02__testmultiplegenomes.RAST.CDS.2304

215. 1,6-anhydrous-N-Acetylmuramate kinase
   H2O + ATP + 1,6-anhydrous-N-Acetylmuramate → ADP + MurNAc 6-phosphate  (cytosol_0)
   Genes: Psychrobacter_glaciei_S2_bc02__testmultiplegenomes.RAST.CDS.1692 or Psychrobacter_glaciei_S2_bc02__testmultiplegenomes.RAST.CDS.1691

216. anhydrous-N-Acetylmuramyl-tetrapeptide amidase
   H2O + 1,6-anhydrous-N-Acetylmuramyl-tetrapeptide ⇌ L-alanine-D-glutamate-meso-2,6-diaminoheptanedioate-D-alanine + 1,6-anhydrous-N-Acetylmuramate  (cytosol_0)
   Genes: Psychrobacter_glaciei_S2_bc02__testmultiplegenomes.RAST.CDS.1409 or Psychrobacter_glaciei_S2_bc02__testmultiplegenomes.RAST.CDS.2304

217. UDP-N-acetylmuramate:L-alanyl-gamma-D-glutamyl-meso-diaminopimelate-D-alanine ligase
   ATP + UDP-MurNAc + L-alanine-D-glutamate-meso-2,6-diaminoheptanedioate-D-alanine → ADP + Phosphate + H+ + UDP-N-acetylmuramoyl-L-alanyl-D-gamma-glutamyl-meso-2,6-diaminopimelate-D-alanine  (cytosol_0)
   Genes: Psychrobacter_glaciei_S2_bc02__testmultiplegenomes.RAST.CDS.2028

218. isohexadecanoyl-Diacylglycerol kinase, EC 2.7.1.107
   ATP + 1,2-Diisohexadecanoyl-sn-glycerol → ADP + 1,2-diisohexadecanoyl-sn-glycerol 3-phosphate  (cytosol_0)
   Genes: Psychrobacter_glaciei_S2_bc02__testmultiplegenomes.RAST.CDS.2644 or Psychrobacter_glaciei_S2_bc02__testmultiplegenomes.RAST.CDS.2996

219. isohexadecanoyl-phosphatidate cytidylyltransferase, EC 2.7.7.41
   CTP + 1,2-diisohexadecanoyl-sn-glycerol 3-phosphate → PPi + H+ + CDP-1,2-diisohexadecanoylglycerol  (cytosol_0)
   Genes: Psychrobacter_glaciei_S2_bc02__testmultiplegenomes.RAST.CDS.1120 or Psychrobacter_glaciei_S2_bc02__testmultiplegenomes.RAST.CDS.2855

220. Lysophospholipase L2 (2-acylglycerophosphoglycerol, n-C14:1), EC 3.1.1.5
   H2O + 2-Acyl-sn-glycero-3-phosphoglycerol tetradec-7-enoyl → H+ + Glycerophosphoglycerol + tetradecenoate  (cytosol_0)
   Genes: Psychrobacter_glaciei_S2_bc02__testmultiplegenomes.RAST.CDS.3054 or Psychrobacter_glaciei_S2_bc02__testmultiplegenomes.RAST.CDS.1137

221. diacylglycerol kinase (n-C18:0), EC 2.7.1.107
   ATP + 1,2-Diacyl-sn-glycerol dioctadecanoyl → ADP + 1,2-dioctadecanoyl-sn-glycerol 3-phosphate  (cytosol_0)
   Genes: Psychrobacter_glaciei_S2_bc02__testmultiplegenomes.RAST.CDS.2644 or Psychrobacter_glaciei_S2_bc02__testmultiplegenomes.RAST.CDS.2996

222. CDP-diacylglycerol synthetase (n-C18:0), EC 2.7.7.41
   CTP + 1,2-dioctadecanoyl-sn-glycerol 3-phosphate → PPi + H+ + CDP-1,2-dioctadecanoylglycerol  (cytosol_0)
   Genes: Psychrobacter_glaciei_S2_bc02__testmultiplegenomes.RAST.CDS.2855 or Psychrobacter_glaciei_S2_bc02__testmultiplegenomes.RAST.CDS.1120

223. NADH:hydrogen-peroxide oxidoreductase, EC 1.11.1.1
   NADH + H2O2 + H+ → 2 H2O + NAD  (cytosol_0)
   Genes: Psychrobacter_glaciei_S2_bc02__testmultiplegenomes.RAST.CDS.1456 or Psychrobacter_glaciei_S2_bc02__testmultiplegenomes.RAST.CDS.1453

224. isoheptadecanoyl-Diacylglycerol kinase, EC 2.7.1.107
   ATP + 1,2-Diisoheptadecanoyl-sn-glycerol ⇌ ADP + 1,2-diisoheptadecanoyl-sn-glycerol 3-phosphate  (cytosol_0)
   Genes: Psychrobacter_glaciei_S2_bc02__testmultiplegenomes.RAST.CDS.2644 or Psychrobacter_glaciei_S2_bc02__testmultiplegenomes.RAST.CDS.2996

225. isoheptadecanoyl-phosphatidate cytidylyltransferase, EC 2.7.7.41
   CTP + 1,2-diisoheptadecanoyl-sn-glycerol 3-phosphate → PPi + H+ + CDP-1,2-diisoheptadecanoylglycerol  (cytosol_0)
   Genes: Psychrobacter_glaciei_S2_bc02__testmultiplegenomes.RAST.CDS.1120 or Psychrobacter_glaciei_S2_bc02__testmultiplegenomes.RAST.CDS.2855

226. 3-hydroxyacyl-[acyl-carrier-protein] dehydratase (n-C18:0), EC 4.2.1.61
   R-3-Hydroxyoctadecanoyl-acyl-carrierprotein- ⇌ H2O + trans-octadec-2-enoyl-[acyl-carrier protein]  (cytosol_0)
   Genes: Psychrobacter_glaciei_S2_bc02__testmultiplegenomes.RAST.CDS.1112 or Psychrobacter_glaciei_S2_bc02__testmultiplegenomes.RAST.CDS.1113

227. enoyl-[acyl-carrier-protein] reductase (NADH) (n-C18:0), EC 1.3.1.9
   NADH + H+ + trans-octadec-2-enoyl-[acyl-carrier protein] ⇌ NAD + Octadecanoyl-ACP  (cytosol_0)
   Genes: Psychrobacter_glaciei_S2_bc02__testmultiplegenomes.RAST.CDS.619

228. 10-methyl-3-hydroxy-dodecanoyl-ACP hydro-lyase, EC 4.2.1.0
   10-methyl-3-hydroxy-dodecanoyl-ACP ⇌ H2O + 10-methyl-trans-dodec-2-enoyl-ACP  (cytosol_0)
   Genes: Psychrobacter_glaciei_S2_bc02__testmultiplegenomes.RAST.CDS.1113 or Psychrobacter_glaciei_S2_bc02__testmultiplegenomes.RAST.CDS.1112

229. 10-methyl-trans-dodec-2-enoyl-ACP:NAD+ oxidoreductase (A-specific), EC 1.3.1.0
   NADH + H+ + 10-methyl-trans-dodec-2-enoyl-ACP → NAD + 10-methyl-dodecanoyl-ACP  (cytosol_0)
   Genes: Psychrobacter_glaciei_S2_bc02__testmultiplegenomes.RAST.CDS.619

230. 3-Oxooctodecanoyl-ACP:malonyl-[acyl-carrier-protein] C-acyltransferase (decarboxylating), EC 2.3.1.0
   hexadecanoyl-acp + Malonyl-acyl-carrierprotein- → CO2 + ACP + 3-Oxooctodecanoyl-ACP  (cytosol_0)
   Genes: Psychrobacter_glaciei_S2_bc02__testmultiplegenomes.RAST.CDS.1596 or (Psychrobacter_glaciei_S2_bc02__testmultiplegenomes.RAST.CDS.1694 or Psychrobacter_glaciei_S2_bc02__testmultiplegenomes.RAST.CDS.1693)

231. 3-Hydroxyoctodecanoyl-ACP:NADP+ oxidoreductase, EC 1.1.1.0
   NADPH + H+ + 3-Oxooctodecanoyl-ACP ⇌ NADP + 3-Hydroxyoctodecanoyl-ACP  (cytosol_0)
   Genes: Psychrobacter_glaciei_S2_bc02__testmultiplegenomes.RAST.CDS.2748

232. trans-Octodec-2-enoyl-ACP hydro-lyase, EC 4.2.1.0
   3-Hydroxyoctodecanoyl-ACP ⇌ H2O + trans-Octodec-2-enoyl-ACP  (cytosol_0)
   Genes: Psychrobacter_glaciei_S2_bc02__testmultiplegenomes.RAST.CDS.1113 or Psychrobacter_glaciei_S2_bc02__testmultiplegenomes.RAST.CDS.1112

233. rxn04132
   H2O + 5-Hydroxyisourate → CO2 + H+ + (R)-Allantoin  (cytosol_0)
   Genes: unknown gene

234. nitric oxide, NAD(P)H2:oxygen oxidoreductase, EC 1.14.12.17
   NADH + 2 O2 + 2 NO → NAD + H+ + 2 Nitrate  (cytosol_0)
   Genes: Psychrobacter_glaciei_S2_bc02__testmultiplegenomes.RAST.CDS.3147

235. anteisopentadecanoyl-Diacylglycerol kinase, EC 2.7.1.107
   ATP + 1,2-Dianteisopentadecanoyl-sn-glycerol ⇌ ADP + 1,2-dianteisopentadecanoyl-sn-glycerol 3-phosphate  (cytosol_0)
   Genes: Psychrobacter_glaciei_S2_bc02__testmultiplegenomes.RAST.CDS.2996 or Psychrobacter_glaciei_S2_bc02__testmultiplegenomes.RAST.CDS.2644

236. anteisopentadecanoyl-phosphatidate cytidylyltransferase, EC 2.7.7.41
   CTP + 1,2-dianteisopentadecanoyl-sn-glycerol 3-phosphate → PPi + H+ + CDP-1,2-dianteisopentadecanoylglycerol  (cytosol_0)
   Genes: Psychrobacter_glaciei_S2_bc02__testmultiplegenomes.RAST.CDS.1120 or Psychrobacter_glaciei_S2_bc02__testmultiplegenomes.RAST.CDS.2855

237. Lysophospholipase L2 (2-acylglycerophosphoethanolamine, n-C14:1), EC 3.1.1.5
   H2O + 2-Acyl-sn-glycero-3-phosphoethanolamine tetradec-7-enoyl → H+ + Glycerophosphoethanolamine + tetradecenoate  (cytosol_0)
   Genes: Psychrobacter_glaciei_S2_bc02__testmultiplegenomes.RAST.CDS.3054 or Psychrobacter_glaciei_S2_bc02__testmultiplegenomes.RAST.CDS.1137

238. FACOAL140(ISO), EC 6.2.1.3
   ATP + CoA + fa1 → PPi + AMP + fa1coa  (cytosol_0)
   Genes: Psychrobacter_glaciei_S2_bc02__testmultiplegenomes.RAST.CDS.901 or Psychrobacter_glaciei_S2_bc02__testmultiplegenomes.RAST.CDS.1550 or Psychrobacter_glaciei_S2_bc02__testmultiplegenomes.RAST.CDS.2286 or Psychrobacter_glaciei_S2_bc02__testmultiplegenomes.RAST.CDS.2228 or Psychrobacter_glaciei_S2_bc02__testmultiplegenomes.RAST.CDS.151 or Psychrobacter_glaciei_S2_bc02__testmultiplegenomes.RAST.CDS.150 or Psychrobacter_glaciei_S2_bc02__testmultiplegenomes.RAST.CDS.902 or Psychrobacter_glaciei_S2_bc02__testmultiplegenomes.RAST.CDS.1551

239. ribonucleoside-diphosphate reductase (UDP) (glutaredoxin)
   UDP + glutaredoxin (reduced) ⇌ H2O + dUDP + glutaredoxin (oxidized)  (cytosol_0)
   Genes: Psychrobacter_glaciei_S2_bc02__testmultiplegenomes.RAST.CDS.2944

240. phosphoadenylyl-sulfate reductase (glutaredoxin), EC 1.8.4.8
   3-phosphoadenylylsulfate + glutaredoxin (reduced) ⇌ Adenosine 3-5-bisphosphate + H+ + Sulfite + glutaredoxin (oxidized)  (cytosol_0)
   Genes: Psychrobacter_glaciei_S2_bc02__testmultiplegenomes.RAST.CDS.2944

241. ribonucleoside-diphosphate reductase (GDP) (glutaredoxin)
   GDP + glutaredoxin (reduced) ⇌ H2O + dGDP + glutaredoxin (oxidized)  (cytosol_0)
   Genes: Psychrobacter_glaciei_S2_bc02__testmultiplegenomes.RAST.CDS.2944

242. nitric oxide, NADPH2:oxygen oxidoreductase, EC 1.14.12.17
   NADPH + 2 O2 + 2 NO → NADP + H+ + 2 Nitrate  (cytosol_0)
   Genes: Psychrobacter_glaciei_S2_bc02__testmultiplegenomes.RAST.CDS.3147

243. 9-methyl-trans-dec-2-enoyl-ACP:NAD+ oxidoreductase (A-specific), EC 1.3.1.0
   NADH + H+ + 9-methyl-trans-dec-2-enoyl-ACP → NAD + 9-methyl-decanoyl-ACP  (cytosol_0)
   Genes: Psychrobacter_glaciei_S2_bc02__testmultiplegenomes.RAST.CDS.619

244. 4-methyl-trans-pent-2-enoyl-ACP:NAD+ oxidoreductase (A-specific), EC 1.3.1.0
   NADH + H+ + 4-methyl-trans-pent-2-enoyl-ACP → NAD + 4-methyl-pentanoyl-ACP  (cytosol_0)
   Genes: Psychrobacter_glaciei_S2_bc02__testmultiplegenomes.RAST.CDS.619

245. 12-methyl-trans-tridec-2-enoyl-ACP:NAD+ oxidoreductase (A-specific), EC 1.3.1.0
   NADH + H+ + 12-methyl-trans-tridec-2-enoyl-ACP → NAD + 12-methyl-tridecanoyl-ACP  (cytosol_0)
   Genes: Psychrobacter_glaciei_S2_bc02__testmultiplegenomes.RAST.CDS.619

246. FACOAL170(ISO), EC 6.2.1.3
   ATP + CoA + fa11 → PPi + AMP + fa11coa  (cytosol_0)
   Genes: Psychrobacter_glaciei_S2_bc02__testmultiplegenomes.RAST.CDS.1551 or Psychrobacter_glaciei_S2_bc02__testmultiplegenomes.RAST.CDS.150 or Psychrobacter_glaciei_S2_bc02__testmultiplegenomes.RAST.CDS.902 or Psychrobacter_glaciei_S2_bc02__testmultiplegenomes.RAST.CDS.151 or Psychrobacter_glaciei_S2_bc02__testmultiplegenomes.RAST.CDS.2286 or Psychrobacter_glaciei_S2_bc02__testmultiplegenomes.RAST.CDS.2228 or Psychrobacter_glaciei_S2_bc02__testmultiplegenomes.RAST.CDS.1550 or Psychrobacter_glaciei_S2_bc02__testmultiplegenomes.RAST.CDS.901

247. 4-methyl-3-hydroxy-hexanoyl-ACP hydro-lyase, EC 4.2.1.0
   4-methyl-3-hydroxy-hexanoyl-ACP ⇌ H2O + 4-methyl-trans-hex-2-enoyl-ACP  (cytosol_0)
   Genes: Psychrobacter_glaciei_S2_bc02__testmultiplegenomes.RAST.CDS.1113 or Psychrobacter_glaciei_S2_bc02__testmultiplegenomes.RAST.CDS.1112

248. 4-methyl-trans-hex-2-enoyl-ACP:NAD+ oxidoreductase (A-specific), EC 1.3.1.0
   NADH + H+ + 4-methyl-trans-hex-2-enoyl-ACP → NAD + 4-methyl-hexanoyl-ACP  (cytosol_0)
   Genes: Psychrobacter_glaciei_S2_bc02__testmultiplegenomes.RAST.CDS.619

249. FACOAL150(ISO), EC 6.2.1.3
   ATP + CoA + fa3 → PPi + AMP + fa3coa  (cytosol_0)
   Genes: Psychrobacter_glaciei_S2_bc02__testmultiplegenomes.RAST.CDS.150 or Psychrobacter_glaciei_S2_bc02__testmultiplegenomes.RAST.CDS.902 or Psychrobacter_glaciei_S2_bc02__testmultiplegenomes.RAST.CDS.1551 or Psychrobacter_glaciei_S2_bc02__testmultiplegenomes.RAST.CDS.1550 or Psychrobacter_glaciei_S2_bc02__testmultiplegenomes.RAST.CDS.2286 or Psychrobacter_glaciei_S2_bc02__testmultiplegenomes.RAST.CDS.2228 or Psychrobacter_glaciei_S2_bc02__testmultiplegenomes.RAST.CDS.901 or Psychrobacter_glaciei_S2_bc02__testmultiplegenomes.RAST.CDS.151

250. Lysophospholipase L2 (2-acylglycerophosphotidate, n-C14:1), EC 3.1.1.5
   H2O + 2-tetradec-7-enoyl-sn-glycerol 3-phosphate → 2 H+ + Glycerol-3-phosphate + tetradecenoate  (cytosol_0)
   Genes: Psychrobacter_glaciei_S2_bc02__testmultiplegenomes.RAST.CDS.1137 or Psychrobacter_glaciei_S2_bc02__testmultiplegenomes.RAST.CDS.3054

251. murein D,D-endopeptidase (murein4px4px4p) (periplasm)
   H2O + three disacharide linked murein units (tetrapeptide crosslinked tetrapeptide (A2pm->D-ala) & tetrapeptide corsslinked tetrapeptide (A2pm->D-ala)) (middle of chain) ⇌ three disacharide linked murein units (tetrapeptide crosslinked tetrapeptide (A2pm->D-ala), one uncrosslinked tetrapaptide) (middle of chain)  (cytosol_0)
   Genes: Psychrobacter_glaciei_S2_bc02__testmultiplegenomes.RAST.CDS.2605 or Psychrobacter_glaciei_S2_bc02__testmultiplegenomes.RAST.CDS.2885

252. diacylglycerol kinase (n-C12:0), EC 2.7.1.107
   ATP + 1,2-Diacyl-sn-glycerol didodecanoyl → ADP + 1,2-didodecanoyl-sn-glycerol 3-phosphate  (cytosol_0)
   Genes: Psychrobacter_glaciei_S2_bc02__testmultiplegenomes.RAST.CDS.2644 or Psychrobacter_glaciei_S2_bc02__testmultiplegenomes.RAST.CDS.2996

253. CDP-diacylglycerol synthetase (n-C12:0), EC 2.7.7.41
   CTP + 1,2-didodecanoyl-sn-glycerol 3-phosphate → PPi + H+ + CDP-1,2-didodecanoylglycerol  (cytosol_0)
   Genes: Psychrobacter_glaciei_S2_bc02__testmultiplegenomes.RAST.CDS.2855 or Psychrobacter_glaciei_S2_bc02__testmultiplegenomes.RAST.CDS.1120

254. Gp4G hydrolase
   H2O + GppppG ⇌ 2 GDP  (cytosol_0)
   Genes: Psychrobacter_glaciei_S2_bc02__testmultiplegenomes.RAST.CDS.660

255. 8-methyl-trans-non-2-enoyl-ACP:NAD+ oxidoreductase (A-specific), EC 1.3.1.0
   NADH + H+ + 8-methyl-trans-non-2-enoyl-ACP → NAD + 8-methyl-nonanoyl-ACP  (cytosol_0)
   Genes: Psychrobacter_glaciei_S2_bc02__testmultiplegenomes.RAST.CDS.619

256. Undecaprenyl-diphospho-N-acetylmuramoyl-(N-acetylglucosamine)-, EC 6.3.1.2
   ATP + NH3 + Undecaprenyl-diphospho-N-acetylmuramoyl--N-acetylglucosamine-L-ala-D-glu-meso-2-6-diaminopimeloyl-D-ala-D-ala → ADP + Phosphate + H+ + Undecaprenyl-diphospho-N-acetylmuramoyl-(N-acetylglucosamine)-L-alanyl-D-glutaminyl-meso-2,6-diaminopimeloyl-D-alanyl-D-alanine  (cytosol_0)
   Genes: Psychrobacter_glaciei_S2_bc02__testmultiplegenomes.RAST.CDS.638

257. rxn04133
   H2O + 5-Hydroxyisourate → CO2 + H+ + Allantoin  (cytosol_0)
   Genes: unknown gene

258. 3-hydroxyacyl-[acyl-carrier-protein] dehydratase (n-C14:1), EC 4.2.1.61
   (R)-3-hydroxy-cis-myristol-7-eoyl-[acyl-carrier protein] ⇌ H2O + trans-3-cis-7-myristoleoyl-[acyl-carrier protein]  (cytosol_0)
   Genes: Psychrobacter_glaciei_S2_bc02__testmultiplegenomes.RAST.CDS.1112 or Psychrobacter_glaciei_S2_bc02__testmultiplegenomes.RAST.CDS.1113

259. Cystathionine L-homocysteine-lyase (deaminating), EC 4.4.1.8
   H2O + Cystathionine → NH3 + Pyruvate + Homocysteine  (cytosol_0)
   Genes: Psychrobacter_glaciei_S2_bc02__testmultiplegenomes.RAST.CDS.1989

260. 4-amino-2-methyl-5-phosphomethylpyrimidine synthetase
   H2O + NAD + AIR ⇌ NADH + 2 Formate + 4 H+ + 4-Amino-5-phosphomethyl-2-methylpyrimidine  (cytosol_0)
   Genes: Psychrobacter_glaciei_S2_bc02__testmultiplegenomes.RAST.CDS.2107

261. isotetradecanoyl-Diacylglycerol kinase, EC 2.7.1.107
   ATP + 1,2-Diisotetradecanoyl-sn-glycerol ⇌ ADP + 1,2-diisotetradecanoyl-sn-glycerol 3-phosphate  (cytosol_0)
   Genes: Psychrobacter_glaciei_S2_bc02__testmultiplegenomes.RAST.CDS.2644 or Psychrobacter_glaciei_S2_bc02__testmultiplegenomes.RAST.CDS.2996

262. isotetradecanoyl-phosphatidate cytidylyltransferase, EC 2.7.7.41
   CTP + 1,2-diisotetradecanoyl-sn-glycerol 3-phosphate → PPi + H+ + CDP-1,2-diisotetradecanoylglycerol  (cytosol_0)
   Genes: Psychrobacter_glaciei_S2_bc02__testmultiplegenomes.RAST.CDS.2855 or Psychrobacter_glaciei_S2_bc02__testmultiplegenomes.RAST.CDS.1120

263. polyphosphate kinase, EC 2.7.4.1
   ATP + PPi + H+ ⇌ ADP + Triphosphate  (cytosol_0)
   Genes: Psychrobacter_glaciei_S2_bc02__testmultiplegenomes.RAST.CDS.1222

264. adenylate kinase (Inorganic triphosphate)
   AMP + Triphosphate ⇌ ADP + PPi  (cytosol_0)
   Genes: Psychrobacter_glaciei_S2_bc02__testmultiplegenomes.RAST.CDS.2942

265. rxn42230_c0, EC 2.5.1.17
   2 ATP + Reduced-Flavoproteins + 2 Cbi(II) ⇌ 3 H+ + 2 Triphosphate + 2 Adenosyl cobinamide + Oxidized-Flavoproteins  (cytosol_0)
   Genes: Psychrobacter_glaciei_S2_bc02__testmultiplegenomes.RAST.CDS.22 or Psychrobacter_glaciei_S2_bc02__testmultiplegenomes.RAST.CDS.3135

266. Nucleoside triphosphate pyrophosphorylase (dttp), EC 3.6.1.-
   H2O + TTP → PPi + 2 H+ + dTMP  (cytosol_0)
   Genes: Psychrobacter_glaciei_S2_bc02__testmultiplegenomes.RAST.CDS.2158

267. diacylglycerol kinase (n-C14:0), EC 2.7.1.107
   ATP + 1,2-Diacyl-sn-glycerol ditetradecanoyl → ADP + 1,2-ditetradecanoyl-sn-glycerol 3-phosphate  (cytosol_0)
   Genes: Psychrobacter_glaciei_S2_bc02__testmultiplegenomes.RAST.CDS.2996 or Psychrobacter_glaciei_S2_bc02__testmultiplegenomes.RAST.CDS.2644

268. (S)-2-Aceto-2-hydroxybutanoate pyruvate-lyase (carboxylating), EC 2.2.1.6
   2-Oxobutyrate + 2-Hydroxyethyl-ThPP ⇌ TPP + 2-Aceto-2-hydroxybutanoate  (cytosol_0)
   Genes: Psychrobacter_glaciei_S2_bc02__testmultiplegenomes.RAST.CDS.2756 and Psychrobacter_glaciei_S2_bc02__testmultiplegenomes.RAST.CDS.2757

269. 4-(phosphonooxy)threonine:NAD oxidoreductase, EC 1.1.1.262
   NAD + 4-(Phosphonooxy)-threonine → NADH + CO2 + 3-Amino-2-oxopropyl phosphate  (cytosol_0)
   Genes: Psychrobacter_glaciei_S2_bc02__testmultiplegenomes.RAST.CDS.667

270. diacylglycerol kinase (n-C16:1), EC 2.7.1.107
   ATP + 1,2-Diacyl-sn-glycerol dihexadec-9-enoyl → ADP + 1,2-dihexadec-9-enoyl-sn-glycerol 3-phosphate  (cytosol_0)
   Genes: Psychrobacter_glaciei_S2_bc02__testmultiplegenomes.RAST.CDS.2996 or Psychrobacter_glaciei_S2_bc02__testmultiplegenomes.RAST.CDS.2644

271. CDP-diacylglycerol synthetase (n-C16:1), EC 2.7.7.41
   CTP + 1,2-dihexadec-9-enoyl-sn-glycerol 3-phosphate → PPi + H+ + CDP-1,2-dihexadec-9-enoylglycerol  (cytosol_0)
   Genes: Psychrobacter_glaciei_S2_bc02__testmultiplegenomes.RAST.CDS.2855 or Psychrobacter_glaciei_S2_bc02__testmultiplegenomes.RAST.CDS.1120

272. RXN-13329
   NH3 + Glyoxalate → H2O + Iminoglycine  (cytosol_0)
   Genes: unknown gene

273. enterobactin Fe(III) binding (spontaneous)
   Enterobactin + fe3 → Fe-enterochlin  (extracellular_0)
   Genes: unknown gene

274. rxn12008, EC 2.5.1.-
   Isopentenyldiphosphate + all-trans-Heptaprenyl diphosphate → PPi + Farnesylfarnesylgeraniol + H+  (cytosol_0)
   Genes: unknown gene

275. O-Succinylbenzoyl-CoA 1,4-dihydroxy-2-naphthoate-lyase, EC 4.1.3.36
   Succinylbenzoyl-CoA → CoA + 1-4-Dihydroxy-2-naphthoate  (cytosol_0)
   Genes: unknown gene

276. menaquinone biosynthesis protein related, EC 2.5.1.64, 4.1.1.71, 4.1.3.-
   2-Oxoglutarate + H+ + Isochorismate → SHCHC + Pyruvate + CO2  (cytosol_0)
   Genes: unknown gene

277. (E)-4-hydroxy-3-methylbut-2-en-1-yl-diphosphate:protein-disulfide, EC 1.17.4.3
   2-C-methyl-D-erythritol2-4-cyclodiphosphate + Protein dithiol → H2O + Protein disulfide + 1-Hydroxy-2-methyl-2-butenyl 4-diphosphate  (cytosol_0)
   Genes: unknown gene

278. LPS heptose kinase I (LPS core synthesis)
   heptosyl-heptosyl-kdo2-lipidA + ATP → ADP + 4 H+ + phospho-heptosyl-heptosyl-kdo2-lipidA  (cytosol_0)
   Genes: unknown gene

279. heptosyltransferase III (LPS core synthesis)
   phospho-heptosyl-heptosyl-kdo2-lipidA + ADP-L-glycero-D-manno-heptose → heptosyl-phospho-heptosyl-heptosyl-kdo2-lipidA + ADP  (cytosol_0)
   Genes: unknown gene

280. LPS heptose kinase II (LPS core synthesis)
   heptosyl-phospho-heptosyl-heptosyl-kdo2-lipidA + ATP → phospho-heptosyl-phospho-heptosyl-heptosyl-kdo2-lipidA + ADP + H+  (cytosol_0)
   Genes: unknown gene

281. 3-deoxy-D-manno-octulosonic acid transferase III (LPS core biosynthesis)
   CMP-KDO + phospho-heptosyl-phospho-heptosyl-heptosyl-kdo2-lipidA ⇌ CMP + H+ + kdo-phospho-heptosyl-phospho-heptosyl-heptosyl-kdo2-lipidA  (cytosol_0)
   Genes: Psychrobacter_glaciei_S2_bc02__testmultiplegenomes.RAST.CDS.138

282. rhamnosyltransferase I (LPS core biosynthesis)
   kdo-phospho-heptosyl-phospho-heptosyl-heptosyl-kdo2-lipidA + dTDP-rhamnose + 4 H+ → dTDP + inner core oligosaccharide lipid A  (cytosol_0)
   Genes: unknown gene

283. glucosyltransferase I (LPS core synthesis)
   inner core oligosaccharide lipid A + UDP-glucose → UDP + 4 H+ + glucosyl-inner core oligosaccharide lipid A  (cytosol_0)
   Genes: unknown gene

284. galactosyltransferase I (LPS core synthesis)
   glucosyl-inner core oligosaccharide lipid A + UDP-glucose → UDP + galactosyl-glucosyl-inner core oligosaccharide lipid A  (cytosol_0)
   Genes: unknown gene

285. glucosyltransferase II (LPS core synthesis)
   galactosyl-glucosyl-inner core oligosaccharide lipid A + UDP-glucose → UDP + glucosyl-galactosyl-glucosyl-inner core oligosaccharide lipid A  (cytosol_0)
   Genes: unknown gene

286. glucosyltransferase III (LPS core synthesis)
   glucosyl-galactosyl-glucosyl-inner core oligosaccharide lipid A + UDP-glucose → glucosyl-glucosyl-galactosyl-glucosyl-inner core oligosaccharide lipid A + UDP  (cytosol_0)
   Genes: unknown gene

287. heptosyltransferase IV (LPS core synthesis)
   glucosyl-glucosyl-galactosyl-glucosyl-inner core oligosaccharide lipid A + ADP-L-glycero-D-manno-heptose → ADP + core oligosaccharide lipid A  (cytosol_0)
   Genes: unknown gene

288. biotin-carboxyl-carrier-protein:carbon-dioxide ligase (ADP-forming), EC 6.3.4.14
   ATP + H2CO3 + Holo-[carboxylase] → ADP + Phosphate + H+ + Carboxybiotin-carboxyl-carrier protein  (cytosol_0)
   Genes: (Psychrobacter_glaciei_S2_bc02__testmultiplegenomes.RAST.CDS.116 or Psychrobacter_glaciei_S2_bc02__testmultiplegenomes.RAST.CDS.283) and (Psychrobacter_glaciei_S2_bc02__testmultiplegenomes.RAST.CDS.282 or Psychrobacter_glaciei_S2_bc02__testmultiplegenomes.RAST.CDS.117 or Psychrobacter_glaciei_S2_bc02__testmultiplegenomes.RAST.CDS.288)

289. Acetyl-CoA:carbon-dioxide ligase (ADP-forming), EC 6.4.1.2
   Acetyl-CoA + Carboxybiotin-carboxyl-carrier protein → Malonyl-CoA + Holo-[carboxylase]  (cytosol_0)
   Genes: Psychrobacter_glaciei_S2_bc02__testmultiplegenomes.RAST.CDS.2695 and Psychrobacter_glaciei_S2_bc02__testmultiplegenomes.RAST.CDS.2231

290. AMP sulfite thioredoxin disulfide oxidoreductaseadenosine 5 phosphosulfate forming, EC 1.8.4.10
   APS + trdrd → AMP + H+ + Sulfite + trdox  (cytosol_0)
   Genes: Psychrobacter_glaciei_S2_bc02__testmultiplegenomes.RAST.CDS.569

291. peptide-methionine:thioredoxin-disulfide S-oxidoreductase, EC 1.8.4.12
   H2O + trdox + Peptide-L-methionine ⇌ trdrd + Peptide-L-methionine (R)-S-oxide  (cytosol_0)
   Genes: Psychrobacter_glaciei_S2_bc02__testmultiplegenomes.RAST.CDS.623 or Psychrobacter_glaciei_S2_bc02__testmultiplegenomes.RAST.CDS.2986

292. hydrogen peroxide reductase (thioredoxin), EC 1.11.1.-
   H2O2 + trdrd → 2 H2O + trdox  (cytosol_0)
   Genes: Psychrobacter_glaciei_S2_bc02__testmultiplegenomes.RAST.CDS.3101